ABC transporters - Acinetobacter venetianus
KEGG pathway avz02010
Organism: Acinetobacter venetianus (Prokaryotes > Bacteria > other Gammaproteobacteria > Acinetobacter)
The steps and any description are KEGG's general ones. This genome's genes are matched to them by orthology.
Only part of this genome's gene assignments is listed here.
Class: Environmental Information Processing > Membrane transport

Interactions and regulation (reference wiring, genes placed by orthology):
  Sulfate/Thiosulfate is linked to the complex of cysW + cysT (relation type not given).
  Orthophosphate is linked to the complex of pstA + pstC (relation type not given).
  L-Lysine/L-Arginine/L-Ornithine is linked to HWI77_17115 [argT] (relation type not given).
  Taurine is linked to the complex of tauC + tauA (relation type not given).
  Alkanesulfonate is linked to ssuC (relation type not given).
  Fe3+ is linked to HWI77_17075 [afuB] (relation type not given).
  Molybdate is linked to the complex of modB + modA (relation type not given).
  Lipoprotein is linked to lolD (relation type not given).
  Lipopolysaccharide is linked to the complex of lptB + lptG + lptF (relation type not given).
  Maltose/Maltodextrin is linked to the complex of malK + malG + malF + malE (relation type not given).
  Galactose oligosaccharide/Cyclomaltodextrin/Maltodextrin is linked to malK (relation type not given).
  Mannitol/D-Sorbitol is linked to malK (relation type not given).
  D-Methionine is linked to the complex of HWI77_06825 [metN] + HWI77_05575 [metI] (relation type not given).
  Urea is linked to the complex of urtE + urtD + urtC + urtB + urtA (relation type not given).
  alpha,alpha-Trehalose/Maltose is linked to malK (relation type not given).
  Phospholipid is linked to the complex of mlaE + HWI77_01795 [mlaD] (relation type not given).
  Zinc cation is linked to the complex of HWI77_16225 [znuC] + HWI77_16230 [znuB] (relation type not given).

Genes:
  HWI77_17075: iron ABC transporter permease [K02011]
  modB (HWI77_04865): molybdate transport system permease protein [K02018]
  modA (HWI77_04860): molybdate ABC transporter substrate-binding protein [K02020]
  pstC (HWI77_12230): phosphate transport system permease protein [K02037]
  pstA (HWI77_12225): phosphate transport system permease protein [K02038]
  cysT (HWI77_05375): sulfate/thiosulfate transport system permease protein [K02046]
  cysW (HWI77_05370): sulfate/thiosulfate transport system permease protein [K02047]
  mlaE (HWI77_01790): phospholipid/cholesterol/gamma-HCH transport system permease protein [K02066]
  HWI77_01795: outer membrane lipid asymmetry maintenance protein MlaD [K02067]
  HWI77_06825: ATP-binding cassette domain-containing protein [K02071]
  HWI77_05575: ABC transporter permease [K02072]
  macB (HWI77_14280): macrolide transport system ATP-binding/permease protein [K05685; EC 7.6.2.-]
  lptB (HWI77_11325): lipopolysaccharide export system ATP-binding protein [K06861; EC 7.5.2.5]
  lptF (HWI77_15775): lipopolysaccharide export system permease protein [K07091]
  lolD (HWI77_05120): lipoprotein-releasing system ATP-binding protein [K09810; EC 7.6.2.-]
  HWI77_16230: metal ABC transporter permease [K09816]
  HWI77_16225: metal ABC transporter ATP-binding protein [K09817; EC 7.2.2.20]
  HWI77_17115: transporter substrate-binding domain-containing protein [K10013]
  malE (HWI77_18255): maltose/maltodextrin transport system substrate-binding protein [K10108]
  malF (HWI77_18250): maltose/maltodextrin transport system permease protein [K10109]
  malG (HWI77_18245): maltose/maltodextrin transport system permease protein [K10110]
  malK (HWI77_18260): multiple sugar transport system ATP-binding protein [K10111; EC 7.5.2.-]
  msbA (HWI77_08935): ATP-binding cassette, subfamily B, bacterial MsbA [K11085; EC 7.5.2.6]
  lptG (HWI77_15770): lipopolysaccharide export system permease protein [K11720]
  urtA (HWI77_00510): urea transport system substrate-binding protein [K11959]
  urtB (HWI77_00515): urea transport system permease protein [K11960]
  urtC (HWI77_00520): urea transport system permease protein [K11961]
  urtD (HWI77_00525): urea transport system ATP-binding protein [K11962]
  urtE (HWI77_00530): urea transport system ATP-binding protein [K11963]
  tauA (HWI77_04890): taurine transport system substrate-binding protein [K15551]
  tauC (HWI77_04900): taurine transport system permease protein [K15552]
  ssuC (HWI77_16715): sulfonate transport system permease protein [K15554]
  HWI77_07200: ABC transporter ATP-binding protein [K18893]
